Organism: Smittium angustum. Proteins placed by automatic annotation (unreviewed entries).

Sub-pathway: L-serine from 3-phospho-D-glycerate
Step 2 of 3: phosphoserine transaminase (EC 2.6.1.52). Genes: BB558_006710 (A0A2U1IX32)
  O-phospho-L-serine + 2-oxoglutarate = 3-phosphooxypyruvate + L-glutamate [RHEA:14329]
  4-(phosphooxy)-L-threonine + 2-oxoglutarate = (R)-3-hydroxy-2-oxo-4-phosphooxybutanoate + L-glutamate [RHEA:16573]

Not placed at a step:
Other members. Genes: BB558_005033 (A0A2U1J1J1)

Pathway: L-serine biosynthesis (amino-acid biosynthesis) in Smittium angustum.
